7,8-dihydroneopterin triphosphate biosynthesis in Sulfitobacter brevis

Class: Cofactor biosynthesis. Proteins placed by automatic annotation (unreviewed entries).

Sub-pathway: 7,8-dihydroneopterin triphosphate from GTP
Step 1 of 1: GTP cyclohydrolase I (EC 3.5.4.16). Genes: folE2 (SAMN04488523_10639, A0A1I1Z4M0)
  GTP + H2O = 7,8-dihydroneopterin 3'-triphosphate + formate + H(+) [RHEA:17473]
